Protein export - Sphingobacteriaceae bacterium GW460-11-11-14-LB5
KEGG pathway sbx03060
Organism: Sphingobacteriaceae bacterium GW460-11-11-14-LB5 (Prokaryotes > Bacteria > Bacteroidota > unclassified Sphingobacteriaceae)
Genes are placed on KEGG's reference pathway by orthology. The organism may not use every step.
Class: Genetic Information Processing > Folding, sorting and degradation

Genes
  CA265_16825: preprotein translocase subunit SecY [K03076]
  CA265_02875: preprotein translocase subunit SecE [K03073]
  CA265_21695: preprotein translocase subunit SecG [K03075]
  CA265_13110: protein translocase subunit SecDF [K12257]
  CA265_13245: preprotein translocase subunit YajC [K03210]
  CA265_07415: membrane protein insertase YidC [K03217]
  secA (CA265_23880): preprotein translocase subunit SecA [K03070; EC 7.4.2.8]
  CA265_20420: signal recognition particle protein [K03106; EC 3.6.5.4]
  ffs (CA265_08690): signal recognition particle sRNA small type [K01983]
  CA265_16360: signal recognition particle-docking protein FtsY [K03110]
  CA265_11035: twin-arginine translocase TatA/TatE family subunit [K03116]
  CA265_19015: twin-arginine translocase TatA/TatE family subunit [K03116]
  CA265_19020: twin-arginine translocase TatA/TatE family subunit [K03116]
  CA265_18375: twin-arginine translocase subunit TatC [K03118]
  CA265_15665: S26 family signal peptidase [K03100; EC 3.4.21.89]
  CA265_14595: signal peptidase I [K03100; EC 3.4.21.89]
  CA265_17495: lipoprotein signal peptidase [K03101; EC 3.4.23.36]
  CA265_24015: signal peptidase II [K03101; EC 3.4.23.36]
